Lipopolysaccharide biosynthesis in Polaribacter glomeratus

Class: Bacterial outer membrane biogenesis. Proteins placed by automatic annotation (unreviewed entries).

Member: 3-deoxy-8-phosphooctulonate synthase (EC 2.5.1.55). Genes: BTO16_08425 (A0A2S7WYF6)
  D-arabinose 5-phosphate + phosphoenolpyruvate + H2O = 3-deoxy-alpha-D-manno-2-octulosonate-8-phosphate + phosphate [RHEA:14053]
